L-leucine biosynthesis in Olivibacter domesticus

Class: Amino-acid biosynthesis. Proteins placed by automatic annotation (unreviewed entries).

Sub-pathway: L-leucine from 3-methyl-2-oxobutanoate
Step 1 of 4: 2-isopropylmalate synthase (EC 2.3.3.13). Genes: leuA (SAMN05661044_03708, A0A1H7U248)
  3-methyl-2-oxobutanoate + acetyl-CoA + H2O = (2S)-2-isopropylmalate + CoA + H(+) [RHEA:21524]
Step 2 of 4: 3-isopropylmalate dehydratase (EC 4.2.1.33). Genes: SAMN05661044_03710 (A0A1H7U368), leuC (SAMN05661044_03709, A0A1H7U4L4)
  (2R,3S)-3-isopropylmalate = (2S)-2-isopropylmalate [RHEA:32287]
Step 3 of 4: 3-isopropylmalate dehydrogenase (EC 1.1.1.85). Genes: leuB (SAMN05661044_03712, A0A1H7U4V2)
  (2R,3S)-3-isopropylmalate + NAD(+) = 4-methyl-2-oxopentanoate + CO2 + NADH [RHEA:32271]
Step 4 of 4: branched-chain-amino-acid transaminase (EC 2.6.1.42). Genes: SAMN05661044_03535 (A0A1H7TKC8)
  L-valine + 2-oxoglutarate = 3-methyl-2-oxobutanoate + L-glutamate [RHEA:24813]
  L-leucine + 2-oxoglutarate = 4-methyl-2-oxopentanoate + L-glutamate [RHEA:18321]
  L-isoleucine + 2-oxoglutarate = (S)-3-methyl-2-oxopentanoate + L-glutamate [RHEA:24801]
